Pathway: Inositol phosphate metabolism - Enterococcus cecorum
KEGG pathway ecec00562
Organism: Enterococcus cecorum (Prokaryotes > Bacteria > Bacilli > Enterococcus)
Derived from the reference map by orthology, which does not show that the pathway is active here.
Class: Metabolism > Carbohydrate metabolism

[Reactions]
1D-myo-Inositol 3-phosphate => myo-Inositol. 1D-myo-Inositol 3-phosphate + H2O <=> myo-Inositol + Orthophosphate (R01187, EC 3.1.3.25). Catalysed by myo-inositol-1(or 4)-monophosphatase: suhB (NCTC12421_01149).
Inositol 1-phosphate => myo-Inositol. Inositol 1-phosphate + H2O <=> myo-Inositol + Orthophosphate (R01185, EC 3.1.3.25). Catalysed by myo-inositol-1(or 4)-monophosphatase: suhB.
Glycerone phosphate => D-Glyceraldehyde 3-phosphate. D-Glyceraldehyde 3-phosphate <=> Glycerone phosphate (R01015, EC 5.3.1.1). Catalysed by triosephosphate isomerase (TIM): tpiA (NCTC12421_00820).
myo-Inositol 4-phosphate => myo-Inositol. myo-Inositol 4-phosphate + H2O <=> myo-Inositol + Orthophosphate (R01186, EC 3.1.3.25). Catalysed by myo-inositol-1(or 4)-monophosphatase: suhB.
scyllo-Inositol <=> 2,4,6/3,5-Pentahydroxycyclohexanone. scyllo-Inositol + NADP+ <=> 2,4,6/3,5-Pentahydroxycyclohexanone + NADPH + H+ (R09954, EC 1.1.1.-). Catalysed by scyllo-inositol 2-dehydrogenase (NADP+): yvaA (NCTC12421_01930).
